Oxidoreductases: acting on other nitrogenous compounds as donors (EC 1.7) in the metabolic network rhea_SYNE7 of Synechococcus elongatus (strain ATCC 33912 / PCC 7942 / FACHB-805) (Anacystis nidulans R2)

- ferredoxin--nitrite reductase: nitrite + 6 reduced [2Fe-2S]-[ferredoxin] <=> 6 oxidized [2Fe-2S]-[ferredoxin] + NH4(+) + 2 H2O [generic compartment 1]. Genes: Synpcc7942_1240. EC 1.7.7.1
- nitrate reductase (quinone): nitrite + a quinone + H2O <=> a quinol + nitrate [generic compartment 1]. Genes: Synpcc7942_1235. EC 1.7.5.1
- preQ1 synthase: 7-aminomethyl-7-carbaguanine + 2 NADP(+) <=> 2 NADPH + 3 H(+) + 7-cyano-7-carbaguanine [generic compartment 1]. Genes: Synpcc7942_1844. EC 1.7.1.13
